# Carbon fixation in photosynthetic organisms - Thiohalocapsa sp. PB-PSB1
KEGG pathway thip00710
Organism: Thiohalocapsa sp. PB-PSB1 (Prokaryotes > Bacteria > other Gammaproteobacteria > Thiohalocapsa)
Derived from the reference map by orthology, which does not show that the pathway is active here.
Class: Metabolism > Energy metabolism

## Reductive pentose phosphate cycle (Calvin cycle) (module M00165, complete in this genome)
(1) CO2 + D-Ribulose 1,5-bisphosphate => 3-Phospho-D-glycerate. D-Ribulose 1,5-bisphosphate + CO2 + H2O <=> 2 3-Phospho-D-glycerate (R00024, EC 4.1.1.39). Catalysed by ribulose-bisphosphate carboxylase large chain: N838_23400, N838_24375; ribulose-bisphosphate carboxylase small chain: N838_23395.
(2) 3-Phospho-D-glycerate => 3-Phospho-D-glyceroyl phosphate. ATP + 3-Phospho-D-glycerate <=> ADP + 3-Phospho-D-glyceroyl phosphate (R01512, EC 2.7.2.3). Catalysed by phosphoglycerate kinase: N838_17795.
(3) 3-Phospho-D-glyceroyl phosphate => D-Glyceraldehyde 3-phosphate. D-Glyceraldehyde 3-phosphate + Orthophosphate + NAD+ <=> 3-Phospho-D-glyceroyl phosphate + NADH + H+ (R01061, EC 1.2.1.12). Catalysed by glyceraldehyde 3-phosphate dehydrogenase (phosphorylating): gap (N838_17800).
(4) D-Glyceraldehyde 3-phosphate <=> Glycerone phosphate (R01015, EC 5.3.1.1). Catalysed by triosephosphate isomerase (TIM): N838_20975.
(5) D-Glyceraldehyde 3-phosphate + Glycerone phosphate => D-Fructose 1,6-bisphosphate. D-Fructose 1,6-bisphosphate <=> Glycerone phosphate + D-Glyceraldehyde 3-phosphate (R01068, EC 4.1.2.13). Catalysed by fructose-bisphosphate aldolase, class II: fbaA (N838_22175), N838_17785.
(6) D-Fructose 1,6-bisphosphate => D-Fructose 6-phosphate. D-Fructose 1,6-bisphosphate + H2O <=> D-Fructose 6-phosphate + Orthophosphate (R00762, EC 3.1.3.11). Catalysed by fructose-1,6-bisphosphatase I: N838_05365.
(7) D-Fructose 6-phosphate + D-Glyceraldehyde 3-phosphate <=> D-Erythrose 4-phosphate + D-Xylulose 5-phosphate (R01067, EC 2.2.1.1). Catalysed by transketolase: N838_17165, N838_17170, tkt (N838_17805).
(8) D-Erythrose 4-phosphate + Glycerone phosphate => Sedoheptulose 1,7-bisphosphate. Sedoheptulose 1,7-bisphosphate <=> Glycerone phosphate + D-Erythrose 4-phosphate (R01829, EC 4.1.2.13). Catalysed by fructose-bisphosphate aldolase, class II: fbaA, N838_17785.
(9) From the product of step 7: D-Erythrose 4-phosphate + D-Fructose 6-phosphate => Sedoheptulose 7-phosphate + D-Glyceraldehyde 3-phosphate. Sedoheptulose 7-phosphate + D-Glyceraldehyde 3-phosphate <=> D-Erythrose 4-phosphate + D-Fructose 6-phosphate (R08575, EC 2.2.1.2). Catalysed by transaldolase: tal (N838_30800).
(10) From the product of step 8: Sedoheptulose 1,7-bisphosphate => Sedoheptulose 7-phosphate. Reaction R01845. No gene is listed for this step.
(11) Sedoheptulose 7-phosphate + D-Glyceraldehyde 3-phosphate <=> D-Ribose 5-phosphate + D-Xylulose 5-phosphate (R01641, EC 2.2.1.1). Catalysed by transketolase: N838_17165, N838_17170, tkt.
(12) D-Ribose 5-phosphate <=> D-Ribulose 5-phosphate (R01056, EC 5.3.1.6). Catalysed by ribose 5-phosphate isomerase A: rpiA (N838_05320).
(13) From the product of step 11: D-Xylulose 5-phosphate => D-Ribulose 5-phosphate. D-Ribulose 5-phosphate <=> D-Xylulose 5-phosphate (R01529, EC 5.1.3.1). Catalysed by ribulose-phosphate 3-epimerase: rpe (N838_32875).
(14) D-Ribulose 5-phosphate => D-Ribulose 1,5-bisphosphate. ATP + D-Ribulose 5-phosphate <=> ADP + D-Ribulose 1,5-bisphosphate (R01523, EC 2.7.1.19). Catalysed by phosphoribulokinase: N838_26535, N838_17035.

## CAM (Crassulacean acid metabolism), dark (module M00168, complete in this genome)
(1) Phosphoenolpyruvate + CO2 => Oxaloacetate. Orthophosphate + Oxaloacetate <=> H2O + Phosphoenolpyruvate + CO2 (R00345, EC 4.1.1.31). Catalysed by phosphoenolpyruvate carboxylase: ppc (N838_11910).
(2) Oxaloacetate => (S)-Malate. (S)-Malate + NAD+ <=> Oxaloacetate + NADH + H+ (R00342, EC 1.1.1.37). Catalysed by malate dehydrogenase: N838_05590.

## Further reactions
Pyruvate => Phosphoenolpyruvate. ATP + Pyruvate + Orthophosphate <=> AMP + Phosphoenolpyruvate + Diphosphate (R00206, EC 2.7.9.1). Catalysed by pyruvate, orthophosphate dikinase: N838_09830.

## Modules complete in this genome
CAM (Crassulacean acid metabolism), dark (M00168)
Reductive pentose phosphate cycle (Calvin cycle) (M00165)
